Gut microbiome atlas model msp_1284: Tryptophan metabolism
Organism: unclassified Bacteroides (metagenomic species pangenome msp_1284)
3 reactions.
The model file names no subsystems; reactions are grouped by the subsystem or pathway that their identifiers have in BiGG, VMH, KEGG or MetaCyc, so a group may be only a fragment of its pathway.

1. Indole-3-acetaldehyde:NAD+ oxidoreductase, EC 1.2.1.3
   H2O + NAD + Indoleacetaldehyde → NADH + 2 H+ + Indoleacetate  (cytosol)

2. 5-Hydroxyindoleacetaldehyde:NAD+ oxidoreductase, EC 1.2.1.3
   H2O + NAD + 5-Hydroxyindoleacetaldehyde → NADH + 2 H+ + 5-Hydroxyindoleacetate  (cytosol)

3. Hydorogen-peroxide:hydrogen-peroxide oxidoreductase, EC 1.11.1.6
   4 O2 + 2 3-Hydroxyanthranilate → 2 H2O2 + 2 O2- + Cinnavalininate  (cytosol)